IMP biosynthesis via de novo pathway in Pseudoalteromonas denitrificans DSM 6059

Class: Purine metabolism. Proteins placed by automatic annotation (unreviewed entries).

Sub-pathway: IMP from 5-formamido-1-(5-phospho-D-ribosyl)imidazole-4-carboxamide
Step 1 of 1: IMP cyclohydrolase (EC 3.5.4.10); phosphoribosylaminoimidazolecarboxamide formyltransferase (EC 2.1.2.3). Genes: purH (SAMN02745724_01665, A0A1I1J5M0)
  IMP + H2O = 5-formamido-1-(5-phospho-D-ribosyl)imidazole-4-carboxamide [RHEA:18445]
  (6R)-10-formyltetrahydrofolate + 5-amino-1-(5-phospho-beta-D-ribosyl)imidazole-4-carboxamide = 5-formamido-1-(5-phospho-D-ribosyl)imidazole-4-carboxamide + (6S)-5,6,7,8-tetrahydrofolate [RHEA:22192]

Sub-pathway: N(1)-(5-phospho-D-ribosyl)glycinamide from 5-phospho-alpha-D-ribose 1-diphosphate
Step 1 of 2: amidophosphoribosyltransferase (EC 2.4.2.14). Genes: purF (SAMN02745724_03957, A0A1I1R1F7)
  5-phospho-beta-D-ribosylamine + L-glutamate + diphosphate = 5-phospho-alpha-D-ribose 1-diphosphate + L-glutamine + H2O [RHEA:14905]
Step 2 of 2: phosphoribosylamine--glycine ligase (EC 6.3.4.13). Genes: purD (SAMN02745724_01663, A0A1I1J555)
  5-phospho-beta-D-ribosylamine + glycine + ATP = N(1)-(5-phospho-beta-D-ribosyl)glycinamide + ADP + phosphate + H(+) [RHEA:17453]

Sub-pathway: N(2)-formyl-N(1)-(5-phospho-D-ribosyl)glycinamide from N(1)-(5-phospho-D-ribosyl)glycinamide (10-formyl THF route)
Step 1 of 1: phosphoribosylglycinamide formyltransferase 1 (EC 2.1.2.2). Genes: purN (SAMN02745724_02213, A0A1I1L5K1)
  N(1)-(5-phospho-beta-D-ribosyl)glycinamide + (6R)-10-formyltetrahydrofolate = N(2)-formyl-N(1)-(5-phospho-beta-D-ribosyl)glycinamide + (6S)-5,6,7,8-tetrahydrofolate + H(+) [RHEA:15053]

Sub-pathway: 5-amino-1-(5-phospho-D-ribosyl)imidazole from N(2)-formyl-N(1)-(5-phospho-D-ribosyl)glycinamide
Step 1 of 2: phosphoribosylformylglycinamidine synthase (EC 6.3.5.3). Genes: purL (SAMN02745724_04534, A0A1I1SCN8)
  N(2)-formyl-N(1)-(5-phospho-beta-D-ribosyl)glycinamide + L-glutamine + ATP + H2O = 2-formamido-N(1)-(5-O-phospho-beta-D-ribosyl)acetamidine + L-glutamate + ADP + phosphate + H(+) [RHEA:17129]
Step 2 of 2: phosphoribosylformylglycinamidine cyclo-ligase (EC 6.3.3.1). Genes: purM (SAMN02745724_02212, A0A1I1L7Y1)
  2-formamido-N(1)-(5-O-phospho-beta-D-ribosyl)acetamidine + ATP = 5-amino-1-(5-phospho-beta-D-ribosyl)imidazole + ADP + phosphate + H(+) [RHEA:23032]

Sub-pathway: 5-amino-1-(5-phospho-D-ribosyl)imidazole-4-carboxylate from 5-amino-1-(5-phospho-D-ribosyl)imidazole (N5-CAIR route)
Step 2 of 2: 5-(carboxyamino)imidazole ribonucleotide mutase (EC 5.4.99.18). Genes: purE (SAMN02745724_00768, A0A1I1G0X7)
  5-carboxyamino-1-(5-phospho-D-ribosyl)imidazole + H(+) = 5-amino-1-(5-phospho-D-ribosyl)imidazole-4-carboxylate [RHEA:13193]

Sub-pathway: 5-amino-1-(5-phospho-D-ribosyl)imidazole-4-carboxamide from 5-amino-1-(5-phospho-D-ribosyl)imidazole-4-carboxylate
Step 1 of 2: phosphoribosylaminoimidazolesuccinocarboxamide synthase (EC 6.3.2.6). Genes: purC (SAMN02745724_00056, A0A1I1DZ73)
  5-amino-1-(5-phospho-D-ribosyl)imidazole-4-carboxylate + L-aspartate + ATP = (2S)-2-[5-amino-1-(5-phospho-beta-D-ribosyl)imidazole-4-carboxamido]succinate + ADP + phosphate + 2 H(+) [RHEA:22628]
Step 2 of 2: adenylosuccinate lyase (EC 4.3.2.2). Genes: SAMN02745724_03353 (A0A1I1PEW7)
  (2S)-2-[5-amino-1-(5-phospho-beta-D-ribosyl)imidazole-4-carboxamido]succinate = 5-amino-1-(5-phospho-beta-D-ribosyl)imidazole-4-carboxamide + fumarate [RHEA:23920]
  N(6)-(1,2-dicarboxyethyl)-AMP = fumarate + AMP [RHEA:16853]

Sub-pathway: formate from 10-formyl-5,6,7,8-tetrahydrofolate
Step 1 of 1: formyltetrahydrofolate deformylase (EC 3.5.1.10). Genes: purU (SAMN02745724_00240, A0A1I1E7C4)
  (6R)-10-formyltetrahydrofolate + H2O = (6S)-5,6,7,8-tetrahydrofolate + formate + H(+) [RHEA:19833]
